Pathway: Biosynthesis of siderophore group nonribosomal peptides - Gordonia rubripertincta
KEGG pathway gru01053
Organism: Gordonia rubripertincta (Prokaryotes > Bacteria > Actinomycetota > Gordonia)
Derived from the reference map by orthology, which does not show that the pathway is active here.
Class: Metabolism > Metabolism of terpenoids and polyketides

Reactions:
- Chorismate <=> Isochorismate (R01717, EC 5.4.4.2). Catalysed by isochorismate synthase: dhbC (GCWB2_20205).
- Isochorismate => Salicylate. Isochorismate <=> Salicylate + Pyruvate (R06602, EC 4.2.99.21). Catalysed by salicylate synthetase: mbtI (GCWB2_02935).

Other genes on the map:
- dhbE (GCWB2_02930): 2,3-dihydroxybenzoate-AMP ligase [K04787; EC 6.3.2.-]
- mbtB (GCWB2_02995): Phenyloxazoline synthase MbtB [K04788]
